MapMan bin: RNA processing > RNA modification > N6-threonylcarbamoylation > tRNA adenine-N6-methyltransferase
Species: Setaria italica
Database: MapMan bin assignment (PLAZA 5.0)
Identifier: 16.5.2.4
Parent bin: RNA processing > RNA modification > N6-threonylcarbamoylation

Genes assigned to this bin (1):
- Seita.2G212000
